Regulon: LOC104119296 targets (part 2 of 2)
Species: Nicotiana tomentosiformis
Database: PlantRegMap

Genes with the motif in their promoter, continued:
LOC104103570, LOC104103588, LOC104103599, LOC104103601, LOC104103617, LOC104103619, LOC104103657, LOC104103658, LOC104103682, LOC104103738, LOC104103746, LOC104103774, LOC104103793, LOC104103815, LOC104103824, LOC104103826, LOC104103828, LOC104103838, LOC104103846, LOC104103864, LOC104103865, LOC104103882, LOC104103889, LOC104103908, LOC104103927,
LOC104103929, LOC104103949, LOC104103950, LOC104103951, LOC104103957, LOC104103961, LOC104103962, LOC104103990, LOC104104003, LOC104104018, LOC104104082, LOC104104087, LOC104104088, LOC104104089, LOC104104109, LOC104104117, LOC104104132, LOC104104141, LOC104104165, LOC104104177, LOC104104179, LOC104104194, LOC104104196, LOC104104201, LOC104104208,
LOC104104212, LOC104104213, LOC104104219, LOC104104292, LOC104104312, LOC104104330, LOC104104362, LOC104104387, LOC104104413, LOC104104415, LOC104104425, LOC104104434, LOC104104451, LOC104104471, LOC104104475, LOC104104494, LOC104104502, LOC104104514, LOC104104529, LOC104104551, LOC104104554, LOC104104580, LOC104104587, LOC104104661, LOC104104670,
LOC104104673, LOC104104686, LOC104104690, LOC104104695, LOC104104724, LOC104104725, LOC104104736, LOC104104767, LOC104104800, LOC104104805, LOC104104810, LOC104104830, LOC104104849, LOC104104886, LOC104104896, LOC104104912, LOC104104917, LOC104104920, LOC104104930, LOC104104954, LOC104104969, LOC104104980, LOC104104985, LOC104105019, LOC104105037,
LOC104105073, LOC104105082, LOC104105097, LOC104105135, LOC104105210, LOC104105253, LOC104105278, LOC104105305, LOC104105330, LOC104105344, LOC104105352, LOC104105354, LOC104105360, LOC104105389, LOC104105408, LOC104105414, LOC104105419, LOC104105441, LOC104105474, LOC104105479, LOC104105484, LOC104105488, LOC104105523, LOC104105546, LOC104105565,
LOC104105572, LOC104105585, LOC104105596, LOC104105611, LOC104105653, LOC104105667, LOC104105671, LOC104105692, LOC104105700, LOC104105709, LOC104105723, LOC104105726, LOC104105738, LOC104105766, LOC104105776, LOC104105820, LOC104105833, LOC104105834, LOC104105837, LOC104105838, LOC104105858, LOC104105859, LOC104105873, LOC104105875, LOC104105885,
LOC104105889, LOC104105948, LOC104105958, LOC104105973, LOC104105985, LOC104106026, LOC104106059, LOC104106074, LOC104106112, LOC104106117, LOC104106119, LOC104106137, LOC104106141, LOC104106161, LOC104106164, LOC104106174, LOC104106191, LOC104106208, LOC104106235, LOC104106267, LOC104106280, LOC104106334, LOC104106358, LOC104106369, LOC104106371,
LOC104106389, LOC104106392, LOC104106408, LOC104106410, LOC104106442, LOC104106487, LOC104106495, LOC104106529, LOC104106547, LOC104106580, LOC104106604, LOC104106611, LOC104106637, LOC104106645, LOC104106652, LOC104106669, LOC104106688, LOC104106692, LOC104106723, LOC104106748, LOC104106749, LOC104106811, LOC104106846, LOC104106859, LOC104106861,
LOC104106867, LOC104106881, LOC104106901, LOC104106920, LOC104106930, LOC104106946, LOC104106956, LOC104106963, LOC104106983, LOC104106984, LOC104106987, LOC104106990, LOC104106991, LOC104106992, LOC104107006, LOC104107008, LOC104107043, LOC104107065, LOC104107086, LOC104107087, LOC104107110, LOC104107122, LOC104107127, LOC104107137, LOC104107146,
LOC104107156, LOC104107157, LOC104107170, LOC104107177, LOC104107204, LOC104107222, LOC104107228, LOC104107231, LOC104107247, LOC104107250, LOC104107268, LOC104107290, LOC104107292, LOC104107295, LOC104107301, LOC104107312, LOC104107317, LOC104107331, LOC104107334, LOC104107367, LOC104107382, LOC104107431, LOC104107436, LOC104107448, LOC104107449,
LOC104107452, LOC104107457, LOC104107469, LOC104107472, LOC104107475, LOC104107488, LOC104107506, LOC104107509, LOC104107523, LOC104107536, LOC104107541, LOC104107568, LOC104107582, LOC104107584, LOC104107621, LOC104107684, LOC104107696, LOC104107697, LOC104107724, LOC104107742, LOC104107759, LOC104107764, LOC104107772, LOC104107802, LOC104107809,
LOC104107827, LOC104107914, LOC104107922, LOC104107929, LOC104107936, LOC104107957, LOC104107974, LOC104107982, LOC104107985, LOC104108033, LOC104108037, LOC104108076, LOC104108101, LOC104108123, LOC104108138, LOC104108140, LOC104108141, LOC104108151, LOC104108177, LOC104108186, LOC104108198, LOC104108254, LOC104108256, LOC104108271, LOC104108278,
LOC104108280, LOC104108290, LOC104108292, LOC104108309, LOC104108322, LOC104108340, LOC104108351, LOC104108409, LOC104108427, LOC104108433, LOC104108442, LOC104108469, LOC104108485, LOC104108525, LOC104108534, LOC104108574, LOC104108576, LOC104108583, LOC104108584, LOC104108636, LOC104108680, LOC104108694, LOC104108724, LOC104108726, LOC104108734,
LOC104108756, LOC104108766, LOC104108779, LOC104108802, LOC104108826, LOC104108828, LOC104108851, LOC104108864, LOC104108885, LOC104108905, LOC104108906, LOC104108916, LOC104108940, LOC104108954, LOC104109037, LOC104109042, LOC104109058, LOC104109066, LOC104109069, LOC104109072, LOC104109092, LOC104109103, LOC104109128, LOC104109141, LOC104109147,
LOC104109167, LOC104109174, LOC104109179, LOC104109189, LOC104109191, LOC104109207, LOC104109212, LOC104109222, LOC104109288, LOC104109318, LOC104109330, LOC104109359, LOC104109376, LOC104109427, LOC104109430, LOC104109455, LOC104109496, LOC104109501, LOC104109537, LOC104109557, LOC104109559, LOC104109560, LOC104109572, LOC104109582, LOC104109604,
LOC104109605, LOC104109607, LOC104109625, LOC104109629, LOC104109634, LOC104109639, LOC104109641, LOC104109646, LOC104109649, LOC104109662, LOC104109676, LOC104109696, LOC104109702, LOC104109705, LOC104109720, LOC104109751, LOC104109774, LOC104109775, LOC104109792, LOC104109836, LOC104109853, LOC104109862, LOC104109922, LOC104109928, LOC104109932,
LOC104109944, LOC104109961, LOC104109976, LOC104109977, LOC104109979, LOC104109997, LOC104110000, LOC104110005, LOC104110020, LOC104110024, LOC104110027, LOC104110057, LOC104110077, LOC104110078, LOC104110096, LOC104110102, LOC104110108, LOC104110146, LOC104110174, LOC104110183, LOC104110207, LOC104110223, LOC104110234, LOC104110260, LOC104110294,
LOC104110315, LOC104110319, LOC104110338, LOC104110350, LOC104110368, LOC104110374, LOC104110377, LOC104110379, LOC104110401, LOC104110432, LOC104110446, LOC104110457, LOC104110460, LOC104110483, LOC104110490, LOC104110496, LOC104110544, LOC104110554, LOC104110628, LOC104110657, LOC104110674, LOC104110683, LOC104110697, LOC104110705, LOC104110736,
LOC104110741, LOC104110752, LOC104110759, LOC104110768, LOC104110772, LOC104110773, LOC104110780, LOC104110803, LOC104110809, LOC104110837, LOC104110861, LOC104110892, LOC104110908, LOC104110919, LOC104110924, LOC104110927, LOC104110951, LOC104110953, LOC104110981, LOC104110985, LOC104111032, LOC104111048, LOC104111051, LOC104111053, LOC104111074,
LOC104111081, LOC104111102, LOC104111110, LOC104111136, LOC104111137, LOC104111145, LOC104111174, LOC104111197, LOC104111201, LOC104111206, LOC104111238, LOC104111248, LOC104111253, LOC104111254, LOC104111260, LOC104111272, LOC104111303, LOC104111310, LOC104111332, LOC104111334, LOC104111347, LOC104111363, LOC104111373, LOC104111377, LOC104111396,
LOC104111400, LOC104111401, LOC104111402, LOC104111409, LOC104111418, LOC104111421, LOC104111435, LOC104111436, LOC104111481, LOC104111485, LOC104111501, LOC104111515, LOC104111517, LOC104111522, LOC104111528, LOC104111533, LOC104111559, LOC104111565, LOC104111578, LOC104111586, LOC104111587, LOC104111606, LOC104111612, LOC104111622, LOC104111626,
LOC104111627, LOC104111661, LOC104111670, LOC104111673, LOC104111683, LOC104111690, LOC104111734, LOC104111750, LOC104111751, LOC104111771, LOC104111795, LOC104111797, LOC104111798, LOC104111804, LOC104111850, LOC104111852, LOC104111894, LOC104111928, LOC104111937, LOC104111950, LOC104111957, LOC104111967, LOC104111981, LOC104111984, LOC104111987,
LOC104112032, LOC104112036, LOC104112040, LOC104112049, LOC104112065, LOC104112078, LOC104112079, LOC104112114, LOC104112129, LOC104112137, LOC104112147, LOC104112181, LOC104112191, LOC104112259, LOC104112260, LOC104112288, LOC104112328, LOC104112338, LOC104112354, LOC104112369, LOC104112370, LOC104112385, LOC104112390, LOC104112394, LOC104112395,
LOC104112414, LOC104112445, LOC104112447, LOC104112462, LOC104112463, LOC104112475, LOC104112483, LOC104112541, LOC104112564, LOC104112587, LOC104112590, LOC104112596, LOC104112609, LOC104112633, LOC104112639, LOC104112700, LOC104112706, LOC104112721, LOC104112733, LOC104112740, LOC104112751, LOC104112759, LOC104112769, LOC104112773, LOC104112775,
LOC104112789, LOC104112795, LOC104112801, LOC104112805, LOC104112823, LOC104112827, LOC104112832, LOC104112882, LOC104112901, LOC104112907, LOC104112917, LOC104112918, LOC104112944, LOC104112972, LOC104112985, LOC104112995, LOC104113019, LOC104113047, LOC104113055, LOC104113064, LOC104113079, LOC104113086, LOC104113088, LOC104113094, LOC104113108,
LOC104113121, LOC104113135, LOC104113149, LOC104113167, LOC104113173, LOC104113174, LOC104113216, LOC104113234, LOC104113244, LOC104113257, LOC104113291, LOC104113295, LOC104113305, LOC104113306, LOC104113309, LOC104113325, LOC104113329, LOC104113330, LOC104113368, LOC104113377, LOC104113410, LOC104113434, LOC104113446, LOC104113450, LOC104113452,
LOC104113460, LOC104113463, LOC104113469, LOC104113483, LOC104113503, LOC104113507, LOC104113511, LOC104113537, LOC104113548, LOC104113638, LOC104113643, LOC104113658, LOC104113665, LOC104113666, LOC104113674, LOC104113688, LOC104113700, LOC104113729, LOC104113747, LOC104113756, LOC104113767, LOC104113776, LOC104113780, LOC104113790, LOC104113791,
LOC104113792, LOC104113806, LOC104113837, LOC104113850, LOC104113873, LOC104113895, LOC104113904, LOC104113914, LOC104113969, LOC104114002, LOC104114018, LOC104114024, LOC104114026, LOC104114041, LOC104114053, LOC104114092, LOC104114104, LOC104114114, LOC104114143, LOC104114153, LOC104114218, LOC104114255, LOC104114258, LOC104114261, LOC104114265,
LOC104114272, LOC104114300, LOC104114302, LOC104114303, LOC104114306, LOC104114318, LOC104114334, LOC104114345, LOC104114353, LOC104114368, LOC104114420, LOC104114442, LOC104114462, LOC104114470, LOC104114482, LOC104114516, LOC104114539, LOC104114551, LOC104114585, LOC104114586, LOC104114631, LOC104114638, LOC104114646, LOC104114648, LOC104114649,
LOC104114650, LOC104114657, LOC104114672, LOC104114706, LOC104114724, LOC104114726, LOC104114749, LOC104114763, LOC104114793, LOC104114797, LOC104114815, LOC104114850, LOC104114898, LOC104114944, LOC104114968, LOC104114979, LOC104114982, LOC104115008, LOC104115031, LOC104115052, LOC104115070, LOC104115071, LOC104115084, LOC104115086, LOC104115090,
LOC104115112, LOC104115114, LOC104115127, LOC104115128, LOC104115143, LOC104115164, LOC104115176, LOC104115215, LOC104115252, LOC104115259, LOC104115263, LOC104115269, LOC104115300, LOC104115304, LOC104115320, LOC104115321, LOC104115325, LOC104115333, LOC104115337, LOC104115352, LOC104115355, LOC104115366, LOC104115379, LOC104115383, LOC104115402,
LOC104115445, LOC104115486, LOC104115491, LOC104115508, LOC104115514, LOC104115549, LOC104115555, LOC104115560, LOC104115576, LOC104115586, LOC104115617, LOC104115629, LOC104115635, LOC104115640, LOC104115642, LOC104115658, LOC104115689, LOC104115702, LOC104115706, LOC104115717, LOC104115744, LOC104115746, LOC104115752, LOC104115764, LOC104115774,
LOC104115778, LOC104115787, LOC104115788, LOC104115829, LOC104115843, LOC104115849, LOC104115855, LOC104115859, LOC104115868, LOC104115882, LOC104115884, LOC104115903, LOC104115904, LOC104115906, LOC104115912, LOC104115914, LOC104115969, LOC104115970, LOC104115972, LOC104115987, LOC104115988, LOC104116016, LOC104116042, LOC104116049, LOC104116089,
LOC104116096, LOC104116124, LOC104116134, LOC104116135, LOC104116151, LOC104116168, LOC104116180, LOC104116208, LOC104116233, LOC104116240, LOC104116244, LOC104116279, LOC104116281, LOC104116288, LOC104116362, LOC104116377, LOC104116411, LOC104116421, LOC104116441, LOC104116445, LOC104116454, LOC104116457, LOC104116461, LOC104116490, LOC104116531,
LOC104116549, LOC104116571, LOC104116585, LOC104116608, LOC104116615, LOC104116619, LOC104116631, LOC104116640, LOC104116648, LOC104116693, LOC104116694, LOC104116702, LOC104116710, LOC104116715, LOC104116717, LOC104116718, LOC104116719, LOC104116737, LOC104116760, LOC104116782, LOC104116833, LOC104116841, LOC104116888, LOC104116911, LOC104116915,
LOC104116938, LOC104116943, LOC104116965, LOC104116980, LOC104116987, LOC104117007, LOC104117016, LOC104117020, LOC104117027, LOC104117036, LOC104117039, LOC104117071, LOC104117076, LOC104117079, LOC104117096, LOC104117116, LOC104117118, LOC104117164, LOC104117197, LOC104117234, LOC104117241, LOC104117262, LOC104117272, LOC104117276, LOC104117319,
LOC104117320, LOC104117341, LOC104117352, LOC104117423, LOC104117426, LOC104117428, LOC104117432, LOC104117450, LOC104117454, LOC104117462, LOC104117470, LOC104117474, LOC104117499, LOC104117521, LOC104117535, LOC104117549, LOC104117556, LOC104117565, LOC104117578, LOC104117579, LOC104117619, LOC104117622, LOC104117627, LOC104117636, LOC104117641,
LOC104117650, LOC104117653, LOC104117654, LOC104117656, LOC104117691, LOC104117693, LOC104117723, LOC104117747, LOC104117749, LOC104117755, LOC104117767, LOC104117770, LOC104117771, LOC104117774, LOC104117779, LOC104117810, LOC104117819, LOC104117825, LOC104117833, LOC104117843, LOC104117844, LOC104117852, LOC104117871, LOC104117913, LOC104117935,
LOC104117947, LOC104117955, LOC104118006, LOC104118011, LOC104118061, LOC104118095, LOC104118112, LOC104118119, LOC104118128, LOC104118165, LOC104118255, LOC104118264, LOC104118268, LOC104118269, LOC104118272, LOC104118292, LOC104118301, LOC104118307, LOC104118340, LOC104118342, LOC104118348, LOC104118350, LOC104118364, LOC104118366, LOC104118377,
LOC104118384, LOC104118438, LOC104118441, LOC104118448, LOC104118492, LOC104118502, LOC104118508, LOC104118521, LOC104118531, LOC104118543, LOC104118548, LOC104118554, LOC104118571, LOC104118572, LOC104118576, LOC104118577, LOC104118585, LOC104118614, LOC104118641, LOC104118660, LOC104118668, LOC104118684, LOC104118688, LOC104118701, LOC104118711,
LOC104118713, LOC104118733, LOC104118734, LOC104118735, LOC104118749, LOC104118753, LOC104118767, LOC104118776, LOC104118799, LOC104118802, LOC104118823, LOC104118873, LOC104118878, LOC104118899, LOC104118938, LOC104118959, LOC104118961, LOC104118967, LOC104118975, LOC104118989, LOC104119000, LOC104119007, LOC104119012, LOC104119035, LOC104119057,
LOC104119059, LOC104119069, LOC104119077, LOC104119083, LOC104119085, LOC104119095, LOC104119100, LOC104119101, LOC104119104, LOC104119116, LOC104119178, LOC104119181, LOC104119206, LOC104119213, LOC104119226, LOC104119230, LOC104119238, LOC104119256, LOC104119260, LOC104119302, LOC104119303, LOC104119305, LOC104119331, LOC104119332, LOC104119347,
LOC104119395, LOC104119406, LOC104119409, LOC104119419, LOC104119425, LOC104119428, LOC104119440, LOC104119471, LOC104119507, LOC104119518, LOC104119538, LOC104119558, LOC104119582, LOC104119584, LOC104119624, LOC104119685, LOC104119687, LOC104119727, LOC104119731, LOC104119759, LOC104119775, LOC104119783, LOC104119813, LOC104119838, LOC104119865,
LOC104119892, LOC104119908, LOC104119924, LOC104119931, LOC104119936, LOC104119959, LOC104119964, LOC104119977, LOC104120016, LOC104120034, LOC104120053, LOC104120059, LOC104120066, LOC104120067, LOC104120082, LOC104120103, LOC104120106, LOC104120148, LOC104120181, LOC104120210, LOC104120214, LOC104120221, LOC104120223, LOC104120235, LOC104120261,
LOC104120290, LOC104120297, LOC104120332, LOC104120363, LOC104120365, LOC104120384, LOC104120394, LOC104120407, LOC104120411, LOC104120425, LOC104120434, LOC104120448, LOC104120456, LOC104120460, LOC104120512, LOC104120528, LOC104120529, LOC104120544, LOC104120549, LOC104120553, LOC104120560, LOC104120573, LOC104120599, LOC104120609, LOC104120667,
LOC104120710, LOC104120711, LOC104120712, LOC104120724, LOC104120791, LOC104120793, LOC104120798, LOC104120826, LOC104120845, LOC104120846, LOC104120850, LOC104120856, LOC104120866, LOC104120957, LOC104120959, LOC104120968, LOC104120980, LOC104120996, LOC104121016, LOC104121039, LOC104121045, LOC104121057, LOC104121060, LOC104121121, LOC104121156,
LOC104121161, LOC104121181, LOC104121187, LOC104121193, LOC104121200, LOC104121217, LOC104121236, LOC104121251, LOC104121254, LOC104121256, LOC104121290, LOC104121296, LOC104121298, LOC104121302, LOC104121323, LOC104121325, LOC104121333, LOC104121363, LOC104121372, LOC104121400, LOC104121407, LOC104121413, LOC104121422, LOC104121433, LOC104121449,
LOC104121465, LOC104121544, LOC104121555, LOC104121568, LOC104121571, LOC104121585, LOC104121610, LOC104121616, LOC104121620, LOC104121622, LOC104121638, LOC104121662, LOC104121679, LOC104121706, rps19, TRNAA-CGC, TRNAA-UGC, TRNAC-GCA, TRNAE-CUC, TRNAE-UUC, TRNAF-GAA, TRNAG-CCC, TRNAG-GCC, TRNAH-GUG, TRNAK-UUU,
TRNAM-CAU, TRNAP-AGG, TRNAP-UGG, TRNAQ-CUG, TRNAQ-UUG, TRNAS-AGA, TRNAS-GCU, TRNAT-UGU, TRNAV-AAC, TRNAW-CCA, TRNAY-AUA, TRNAY-GUA, trnS, ycf3
